Organism: Luteimonas gilva. Proteins placed by automatic annotation (unreviewed entries).

Sub-pathway: 2-amino-4-hydroxy-6-hydroxymethyl-7,8-dihydropteridine diphosphate from 7,8-dihydroneopterin triphosphate
Step 3 of 4: dihydroneopterin aldolase (EC 4.1.2.25); 7,8-dihydroneopterin epimerase (EC 5.1.99.8). Genes: folB (FCE95_14535, A0A4U5JL16)
  7,8-dihydroneopterin = 6-hydroxymethyl-7,8-dihydropterin + glycolaldehyde [RHEA:10540]
  7,8-dihydroneopterin = 7,8-dihydromonapterin [RHEA:45328]

Sub-pathway: 7,8-dihydrofolate from 2-amino-4-hydroxy-6-hydroxymethyl-7,8-dihydropteridine diphosphate and 4-aminobenzoate
Step 1 of 2: dihydropteroate synthase (EC 2.5.1.15). Genes: folP (FCE95_05765, A0A4U5K5B6)
  (7,8-dihydropterin-6-yl)methyl diphosphate + 4-aminobenzoate = 7,8-dihydropteroate + diphosphate [RHEA:19949]
Step 2 of 2: tetrahydrofolate synthase (EC 6.3.2.17); dihydrofolate synthase (EC 6.3.2.12). Genes: FCE95_06545 (A0A4U5JWA5)
  (6S)-5,6,7,8-tetrahydrofolyl-(gamma-L-Glu)(n) + L-glutamate + ATP = (6S)-5,6,7,8-tetrahydrofolyl-(gamma-L-Glu)(n+1) + ADP + phosphate + H(+) [RHEA:10580]
  7,8-dihydropteroate + L-glutamate + ATP = 7,8-dihydrofolate + ADP + phosphate + H(+) [RHEA:23584]
  (6R)-5,10-methylenetetrahydrofolyl-(gamma-L-Glu)(n) + L-glutamate + ATP = (6R)-5,10-methylenetetrahydrofolyl-(gamma-L-Glu)(n+1) + ADP + phosphate + H(+) [RHEA:51912]
  10-formyltetrahydrofolyl-(gamma-L-Glu)(n) + L-glutamate + ATP = 10-formyltetrahydrofolyl-(gamma-L-Glu)(n+1) + ADP + phosphate + H(+) [RHEA:51904]

Sub-pathway: 5,6,7,8-tetrahydrofolate from 7,8-dihydrofolate
Step 1 of 1: dihydrofolate reductase (EC 1.5.1.3). Genes: FCE95_07380 (A0A4U5K122)
  (6S)-5,6,7,8-tetrahydrofolate + NADP(+) = 7,8-dihydrofolate + NADPH + H(+) [RHEA:15009]

Not placed at a step:
Other members. Genes: folK (FCE95_14540, A0A4U5JNJ9), folK (FCE95_04845, A0A4U5JUR2)

Pathway: tetrahydrofolate biosynthesis (cofactor biosynthesis) in Luteimonas gilva.
